Vitamin B2 metabolism in Staphylococcus pasteuri BAB3
Subsystem of AGORA2 Staphylococcus pasteuri BAB3, a genome-scale metabolic model of Staphylococcus pasteuri BAB3, version 2.01. It holds 10 reactions and 9 genes.

1. 3,4-Dihydroxy-2-butanone-4-phosphate synthase, EC 4.1.99.12
   D-ribulose 5-phosphate(2-) -> 3,4-dihydroxy-2-butanone 4-phosphate + Formate + H+  (cytosol)
   Genes: Staphylococcus_pasteuri_BAB3__.RAST.CDS.1348 and Staphylococcus_pasteuri_BAB3__.RAST.CDS.1348

2. riboflavin synthase, EC 2.5.1.9
   4-(1-D-Ribitylamino)-5-aminouracil + 3,4-dihydroxy-2-butanone 4-phosphate -> 6,7-Dimethyl-8-(1-D-ribityl)lumazine + 2 H2O + phosphate  (cytosol)
   Genes: Staphylococcus_pasteuri_BAB3__.RAST.CDS.1347

3. riboflavin synthase, EC 2.5.1.9
   2 6,7-Dimethyl-8-(1-D-ribityl)lumazine -> 4-(1-D-Ribitylamino)-5-aminouracil + Riboflavin  (cytosol)
   Genes: Staphylococcus_pasteuri_BAB3__.RAST.CDS.1349

4. Riboflavin Kinase, EC 2.7.1.26
   ATP + Riboflavin -> ADP + FMN + H+  (cytosol)
   Genes: Staphylococcus_pasteuri_BAB3__.RAST.CDS.871 and Staphylococcus_pasteuri_BAB3__.RAST.CDS.871

5. FMN Adenylyltransferase, EC 2.7.7.2
   ATP + FMN + H+ -> FAD + Diphosphate  (cytosol)
   Genes: Staphylococcus_pasteuri_BAB3__.RAST.CDS.871 and Staphylococcus_pasteuri_BAB3__.RAST.CDS.871

6. Ferroxidase, EC 1.16.3.1
   4 Fe2+ + 4 H+ + O2 -> 4 Fe3+ + 2 H2O  (cytosol)
   Genes: Staphylococcus_pasteuri_BAB3__.RAST.CDS.1458

7. GTP cyclohydrolase II, EC 3.5.4.25
   GTP + 3 H2O -> 2,5-Diamino-6-hydroxy-4-(5-phosphoribosylamino)-pyrimidine + Formate + 2 H+ + Diphosphate  (cytosol)
   Genes: Staphylococcus_pasteuri_BAB3__.RAST.CDS.1348

8. diaminohydroxyphosphoribosylaminopyrimidine deaminase, EC 3.5.4.26
   2,5-Diamino-6-hydroxy-4-(5-phosphoribosylamino)-pyrimidine + H2O + H+ -> 5-Amino-6-(5-phosphoribosylamino)uracil + Ammonium  (cytosol)
   Genes: Staphylococcus_pasteuri_BAB3__.RAST.CDS.1350 and Staphylococcus_pasteuri_BAB3__.RAST.CDS.1350

9. 5-amino-6-(5-phosphoribosylamino)uracil reductase, EC 1.1.1.193
   5-Amino-6-(5-phosphoribosylamino)uracil + H+ + NADPH -> 5-Amino-6-(5-phosphoribitylamino)uracil + NADP+  (cytosol)
   Genes: Staphylococcus_pasteuri_BAB3__.RAST.CDS.1350

10. GTP diphosphokinase, EC 2.7.6.5
   ATP + GTP -> AMP + Guanosine 3-diphosphate 5-triphosphate + H+  (cytosol)
   Genes: Staphylococcus_pasteuri_BAB3__.RAST.CDS.1220 or (Staphylococcus_pasteuri_BAB3__.RAST.CDS.621 or Staphylococcus_pasteuri_BAB3__.RAST.CDS.1711)